MapMan bin: Protein homeostasis > protein quality control > ER Quality Control (ERQC) machinery > calnexin/calreticulin chaperone system
Species: Marchantia polymorpha
Database: MapMan bin assignment (PLAZA 5.0)
Identifier: 19.1.1.1
Parent bin: Protein homeostasis > protein quality control > ER Quality Control (ERQC) machinery
Child terms with annotated genes: Protein homeostasis > protein quality control > ER Quality Control (ERQC) machinery > calnexin/calreticulin chaperone system > CNX-CRT cycle (2); Protein homeostasis > protein quality control > ER Quality Control (ERQC) machinery > calnexin/calreticulin chaperone system > UDP-glucose glycoprotein glucosyltransferase (UGGT) (1); Protein homeostasis > protein quality control > ER Quality Control (ERQC) machinery > calnexin/calreticulin chaperone system > alpha-1,2 mannosidase (MNS) (1); Protein homeostasis > protein quality control > ER Quality Control (ERQC) machinery > calnexin/calreticulin chaperone system > alpha-1,2 exomannosidase (MNL) (2)

Protein homeostasis > protein quality control > ER Quality Control (ERQC) machinery > calnexin/calreticulin chaperone system > CNX-CRT cycle (2):
Mapoly0111s0025 Mapoly0114s0016

Protein homeostasis > protein quality control > ER Quality Control (ERQC) machinery > calnexin/calreticulin chaperone system > UDP-glucose glycoprotein glucosyltransferase (UGGT) (1):
Mapoly0156s0022

Protein homeostasis > protein quality control > ER Quality Control (ERQC) machinery > calnexin/calreticulin chaperone system > alpha-1,2 mannosidase (MNS) (1):
- Mapoly0010s0002

Protein homeostasis > protein quality control > ER Quality Control (ERQC) machinery > calnexin/calreticulin chaperone system > alpha-1,2 exomannosidase (MNL) (2):
Mapoly0181s0015, Mapoly0113s0031
